Clusters of the STRING functional association network
Organism: Monosiga brevicollis
Each line gives the genes, then the name.

A9UNT0_MONBE, A9UPU9_MONBE, A9UR51_MONBE, A9USK1_MONBE, A9UV67_MONBE, A9UXC6_MONBE, A9V256_MONBE, A9V324_MONBE, A9V4U0_MONBE, A9V6Z0_MONBE, A9VAG0_MONBE -> Arginine and proline metabolism
A9UNT0_MONBE, A9UR51_MONBE, A9UXC6_MONBE, A9V4U0_MONBE, A9V6Z0_MONBE, A9VAG0_MONBE -> Proline metabolic process, and Alpha/beta hydrolase family
A9UNW0_MONBE, A9UPH7_MONBE, A9UQ57_MONBE, A9UT16_MONBE, A9UUB3_MONBE, A9UXT3_MONBE, A9UXV8_MONBE, A9UYF5_MONBE, A9V0E7_MONBE, A9V293_MONBE, A9V3I5_MONBE, A9V465_MONBE, A9V636_MONBE, A9VA94_MONBE, A9VAF7_MONBE, A9VE42_MONBE -> Lactate metabolic process, and Ascorbate and aldarate metabolism
A9UPH7_MONBE, A9UQ57_MONBE, A9UXT3_MONBE, A9UYF5_MONBE, A9V3I5_MONBE, A9V636_MONBE -> Ascorbate and aldarate metabolism
A9UT16_MONBE, A9UUB3_MONBE, A9UXV8_MONBE, A9V293_MONBE, A9VAF7_MONBE, A9VE42_MONBE -> Lactate metabolic process
A9UNI7_MONBE, Mbre_LIMK1, A9UNZ2_MONBE, A9UP44_MONBE, A9UQ44_MONBE, A9UQ96_MONBE, A9URF6_MONBE, A9US42_MONBE, A9US43_MONBE, A9UT91_MONBE, A9UTR0_MONBE, A9UTZ5_MONBE, A9UU50_MONBE, A9UV28_MONBE, A9UVS0_MONBE, A9UW70_MONBE, A9UWE1_MONBE, A9UWN9_MONBE, A9UXU4_MONBE, A9UY46_MONBE, A9UYT2_MONBE, A9V1S3_MONBE, A9V1W4_MONBE, A9V2S8_MONBE, A9V367_MONBE, A9V3P5_MONBE, A9V519_MONBE, A9V6T1_MONBE, A9V7L6_MONBE, A9VA15_MONBE, A9VA34_MONBE, MbTK3, A9VAW7_MONBE, A9VBC7_MONBE, A9VCD2_MONBE, A9VD08_MONBE, A9VDA3_MONBE -> Mixed, incl. Tyrosine kinase, catalytic domain, and Oxidative Stress Induced Senescence
A9UNQ0_MONBE, A9UP78_MONBE, A9UQG8_MONBE, A9UR16_MONBE, A9UR22_MONBE, A9URE0_MONBE, A9URE9_MONBE, A9URX6_MONBE, A9USV3_MONBE, PURA_MONBE, A9UU84_MONBE, A9UUX3_MONBE, A9UVJ8_MONBE, A9UW86_MONBE, A9UWC3_MONBE, A9UWE3_MONBE, A9UWH6_MONBE, A9UWJ1_MONBE, A9UWZ1_MONBE, A9UXN2_MONBE, A9UY99_MONBE, A9UYU6_MONBE, A9UYV8_MONBE, A9UZ44_MONBE, A9UZR8_MONBE, A9V1H2_MONBE, A9V1U0_MONBE, A9V1Z8_MONBE, A9V3W2_MONBE, A9V4L5_MONBE, A9V5E6_MONBE, A9V5G5_MONBE, A9V6N6_MONBE, A9V788_MONBE, A9V7J9_MONBE, A9V972_MONBE, A9V9S4_MONBE, A9V9U7_MONBE, A9V9X2_MONBE, A9VA79_MONBE, A9VAP0_MONBE, A9VB34_MONBE, A9VC48_MONBE, A9VC81_MONBE, A9VCS7_MONBE, ITPA_MONBE -> Purine metabolism, and Interconversion of nucleotide di- and triphosphates
A9UP78_MONBE, A9UQG8_MONBE, A9UR16_MONBE, A9UR22_MONBE, A9URE0_MONBE, A9URE9_MONBE, A9URX6_MONBE, A9USV3_MONBE, PURA_MONBE, A9UU84_MONBE, A9UUX3_MONBE, A9UVJ8_MONBE, A9UW86_MONBE, A9UWE3_MONBE, A9UWH6_MONBE, A9UWZ1_MONBE, A9UXN2_MONBE, A9UY99_MONBE, A9UYV8_MONBE, A9UZ44_MONBE, A9UZR8_MONBE, A9V1H2_MONBE, A9V1U0_MONBE, A9V1Z8_MONBE, A9V4L5_MONBE, A9V5E6_MONBE, A9V5G5_MONBE, A9V6N6_MONBE, A9V788_MONBE, A9V7J9_MONBE, A9V972_MONBE, A9V9S4_MONBE, A9V9U7_MONBE, A9VA79_MONBE, A9VAP0_MONBE, A9VB34_MONBE, A9VC48_MONBE, A9VC81_MONBE, A9VCS7_MONBE, ITPA_MONBE -> Purine metabolism
Mbre_LIMK1, A9UNZ2_MONBE, A9UP44_MONBE, A9UQ44_MONBE, A9UQ96_MONBE, A9US42_MONBE, A9US43_MONBE, A9UTZ5_MONBE, A9UU50_MONBE, A9UV28_MONBE, A9UW70_MONBE, A9UWE1_MONBE, A9UWN9_MONBE, A9UXU4_MONBE, A9UY46_MONBE, A9UYT2_MONBE, A9V1S3_MONBE, A9V1W4_MONBE, A9V2S8_MONBE, A9V367_MONBE, A9V3P5_MONBE, A9V519_MONBE, A9V6T1_MONBE, A9V7L6_MONBE, A9VA15_MONBE, A9VA34_MONBE, A9VAW7_MONBE, A9VCD2_MONBE, A9VD08_MONBE -> Mixed, incl. Tyrosine kinase, catalytic domain, and Oxidative Stress Induced Senescence
A9UQG8_MONBE, A9UR16_MONBE, A9UR22_MONBE, A9URE9_MONBE, A9USV3_MONBE, PURA_MONBE, A9UVJ8_MONBE, A9UW86_MONBE, A9UWE3_MONBE, A9UWZ1_MONBE, A9UXN2_MONBE, A9UY99_MONBE, A9UZ44_MONBE, A9V1U0_MONBE, A9V1Z8_MONBE, A9V4L5_MONBE, A9V5E6_MONBE, A9V5G5_MONBE, A9V9S4_MONBE, A9V9U7_MONBE, A9VAP0_MONBE, A9VB34_MONBE, A9VC48_MONBE, A9VC81_MONBE, A9VCS7_MONBE, ITPA_MONBE -> Purine nucleoside monophosphate metabolic process, and Adenylate kinase activity
A9URE9_MONBE, PURA_MONBE, A9UWE3_MONBE, A9UWZ1_MONBE, A9UXN2_MONBE, A9UY99_MONBE, A9UZ44_MONBE, A9V1Z8_MONBE, A9V4L5_MONBE, A9V5G5_MONBE, A9VB34_MONBE, A9VC81_MONBE, A9VCS7_MONBE, ITPA_MONBE -> Purine nucleoside monophosphate metabolic process, and Ribavirin ADME
A9UWE3_MONBE, A9V5G5_MONBE, A9VB34_MONBE, A9VCS7_MONBE, ITPA_MONBE -> GMP biosynthesis, and 5-Nucleotidase/apyrase
PURA_MONBE, A9UWZ1_MONBE, A9UXN2_MONBE, A9UY99_MONBE, A9V1Z8_MONBE, A9VC81_MONBE -> De novo IMP biosynthetic process
A9UNZ2_MONBE, A9UP44_MONBE, A9UQ44_MONBE, A9UQ96_MONBE, A9US42_MONBE, A9US43_MONBE, A9UTZ5_MONBE, A9UV28_MONBE, A9UW70_MONBE, A9UWE1_MONBE, A9UWN9_MONBE, A9UXU4_MONBE, A9UYT2_MONBE, A9V1S3_MONBE, A9V1W4_MONBE, A9V2S8_MONBE, A9V367_MONBE, A9V3P5_MONBE, A9V519_MONBE, A9V7L6_MONBE, A9VA15_MONBE, A9VA34_MONBE, A9VCD2_MONBE, A9VD08_MONBE -> Mixed, incl. Oxidative Stress Induced Senescence, and Non-membrane spanning protein tyrosine kinase activity
A9UQG8_MONBE, A9UR16_MONBE, A9UR22_MONBE, A9USV3_MONBE, A9UVJ8_MONBE, A9V1U0_MONBE, A9V5E6_MONBE, A9V9S4_MONBE, A9V9U7_MONBE, A9VAP0_MONBE, A9VC48_MONBE -> Adenylate kinase activity, and Purine nucleotide salvage
A9UQG8_MONBE, A9V1U0_MONBE, A9V5E6_MONBE, A9V9S4_MONBE, A9VAP0_MONBE, A9VC48_MONBE -> Purine nucleotide salvage, and Thiamine metabolism
A9UP44_MONBE, A9UQ96_MONBE, A9US42_MONBE, A9US43_MONBE, A9UTZ5_MONBE, A9UV28_MONBE, A9UW70_MONBE, A9UWE1_MONBE, A9UWN9_MONBE, A9UXU4_MONBE, A9V1S3_MONBE, A9V1W4_MONBE, A9V367_MONBE, A9V519_MONBE, A9V7L6_MONBE, A9VA15_MONBE, A9VA34_MONBE, A9VD08_MONBE -> Mixed, incl. Non-membrane spanning protein tyrosine kinase activity, and Phosphotyrosine-binding domain, phosphotyrosine-interaction (PI) domain
A9US42_MONBE, A9UTZ5_MONBE, A9UWN9_MONBE, A9UXU4_MONBE, A9V1S3_MONBE, A9V1W4_MONBE, A9V519_MONBE, A9V7L6_MONBE, A9VA15_MONBE, A9VD08_MONBE -> Mixed, incl. Sema3A PAK dependent Axon repulsion, and Tyrosine-protein kinase, active site
A9UP78_MONBE, A9URX6_MONBE, A9UU84_MONBE, A9UUX3_MONBE, A9UWH6_MONBE, A9UYV8_MONBE, A9UZR8_MONBE, A9V1H2_MONBE, A9V788_MONBE, A9V7J9_MONBE, A9V972_MONBE, A9VA79_MONBE -> Pyrimidine metabolism, and Guanylate kinase, conserved site
A9UP78_MONBE, A9UUX3_MONBE, A9UZR8_MONBE, A9V972_MONBE, A9VA79_MONBE -> Nucleoside diphosphate biosynthetic process, and Nucleoside diphosphate kinase, active site
A9UU84_MONBE, A9UWH6_MONBE, A9UYV8_MONBE, A9V1H2_MONBE, A9V7J9_MONBE -> Ribonucleoside-diphosphate reductase activity, and Guanylate kinase, conserved site
A9US42_MONBE, A9UWN9_MONBE, A9UXU4_MONBE, A9V1S3_MONBE, A9V519_MONBE -> Tyrosine-protein kinase, active site, and Protein serine/threonine kinase activity
A9UQF8_MONBE, A9URN8_MONBE, A9UV36_MONBE, A9UVH1_MONBE, A9UVJ2_MONBE, A9UXF8_MONBE, A9UXF9_MONBE, A9UZ86_MONBE, A9UZ98_MONBE, A9V349_MONBE, A9V429_MONBE, A9V4B8_MONBE, A9V7G9_MONBE, A9V7Z7_MONBE, A9V8K8_MONBE, A9V8T7_MONBE, A9V919_MONBE, A9VBS0_MONBE, A9VBX3_MONBE, A9VDN1_MONBE -> Mixed, incl. Nucleoside metabolic process, and Aldehyde oxidase/xanthine dehydrogenase
A9URN8_MONBE, A9UXF8_MONBE, A9UXF9_MONBE, A9V7G9_MONBE, A9V7Z7_MONBE, A9VBS0_MONBE, A9VDN1_MONBE -> Mixed, incl. Aldehyde oxidase/xanthine dehydrogenase, and MafB19-like deaminase
A9UQF8_MONBE, A9UVJ2_MONBE, A9V4B8_MONBE, A9V8T7_MONBE, A9V919_MONBE, A9VBX3_MONBE -> UMP salvage, and Carbohydrate kinase PfkB
A9UP70_MONBE, A9UPL3_MONBE, A9UQD2_MONBE, A9UTJ2_MONBE, A9UTU6_MONBE, A9UTW9_MONBE, A9UVB0_MONBE, SIR4_MONBE, A9UW63_MONBE, A9UWP1_MONBE, A9UWV2_MONBE, A9UX49_MONBE, A9UX53_MONBE, A9UXL1_MONBE, A9UZQ0_MONBE, A9V275_MONBE, A9V531_MONBE, A9V551_MONBE, A9V9C1_MONBE, A9V9J9_MONBE, A9VAN3_MONBE, A9VB31_MONBE -> Nicotinate and nicotinamide metabolism, and NUDIX hydrolase, conserved site
A9UP70_MONBE, A9UTU6_MONBE, A9UTW9_MONBE, A9UWP1_MONBE, A9UX53_MONBE, A9UZQ0_MONBE, A9V275_MONBE, A9V531_MONBE, A9V551_MONBE, A9V9C1_MONBE, A9V9J9_MONBE, A9VB31_MONBE -> Nicotinate and nicotinamide metabolism
A9UP70_MONBE, A9UWP1_MONBE, A9UX53_MONBE, A9V275_MONBE, A9V9C1_MONBE, A9V9J9_MONBE, A9VB31_MONBE -> NAD-dependent histone deacetylase activity, and NAD kinase
A9UTU6_MONBE, A9UTW9_MONBE, A9UZQ0_MONBE, A9V531_MONBE, A9V551_MONBE -> Isochorismatase-like, and Pyridine nucleotide biosynthesis
A9UPL3_MONBE, A9UW63_MONBE, A9UWV2_MONBE, A9UX49_MONBE, A9UXL1_MONBE, A9VAN3_MONBE -> NUDIX hydrolase, conserved site, and Sulfur amino acid catabolic process
A9UQS7_MONBE, A9USM8_MONBE, A9V237_MONBE, A9V4S1_MONBE, A9V8P6_MONBE -> Diphosphotransferase activity, and PDK/BCKDK protein kinase
A9UP23_MONBE, A9UQU6_MONBE, A9URK8_MONBE, A9USG1_MONBE, A9V2P1_MONBE, A9V398_MONBE, A9V5H6_MONBE, A9V6U6_MONBE, A9V731_MONBE, A9V819_MONBE -> Riboflavin metabolism, and Infection with Mycobacterium tuberculosis
A9UP23_MONBE, A9V398_MONBE, A9V5H6_MONBE, A9V6U6_MONBE, A9V819_MONBE -> Riboflavin metabolism
A9UQA8_MONBE, A9UQN8_MONBE, A9UQV2_MONBE, A9URK7_MONBE, A9US59_MONBE, A9USC0_MONBE, A9UTS0_MONBE, A9UU74_MONBE, A9UUR5_MONBE, A9UV21_MONBE, A9UWQ6_MONBE, A9UZ94_MONBE, A9V067_MONBE, A9V207_MONBE, A9V2B5_MONBE, A9V3R2_MONBE, A9V494_MONBE, A9V4W9_MONBE, A9V5D1_MONBE, A9V6K6_MONBE, A9V771_MONBE, A9V7K4_MONBE, A9V8S7_MONBE, A9V924_MONBE, A9V9M0_MONBE, A9V9M8_MONBE, A9V9P8_MONBE, A9V9S9_MONBE, A9VAQ0_MONBE, A9VAS5_MONBE, A9VB22_MONBE, A9VBB2_MONBE, A9VBL8_MONBE, A9VBQ0_MONBE, A9VC87_MONBE -> Mixed, incl. Nucleotide-sugar biosynthetic process, and Oligosaccharide-lipid intermediate biosynthetic process
A9URK7_MONBE, A9US59_MONBE, A9USC0_MONBE, A9UV21_MONBE, A9UWQ6_MONBE, A9V207_MONBE, A9V2B5_MONBE, A9V3R2_MONBE, A9V4W9_MONBE, A9V6K6_MONBE, A9V771_MONBE, A9V7K4_MONBE, A9V8S7_MONBE, A9V924_MONBE, A9V9M8_MONBE, A9V9P8_MONBE, A9VAQ0_MONBE, A9VAS5_MONBE, A9VBB2_MONBE, A9VBQ0_MONBE -> Nucleotide-sugar biosynthetic process, and Galactose metabolic process
A9US59_MONBE, A9USC0_MONBE, A9UV21_MONBE, A9V207_MONBE, A9V4W9_MONBE, A9V771_MONBE, A9V7K4_MONBE, A9V924_MONBE, A9VAQ0_MONBE, A9VAS5_MONBE, A9VBB2_MONBE -> Galactose metabolic process, and UDP-D-xylose metabolic process
A9US59_MONBE, A9V207_MONBE, A9V4W9_MONBE, A9V924_MONBE, A9VAS5_MONBE -> NAD(P)-binding domain, and Glucuronidation
A9USC0_MONBE, A9UV21_MONBE, A9V771_MONBE, A9V7K4_MONBE, A9VBB2_MONBE -> Galactose metabolic process
A9URK7_MONBE, A9UWQ6_MONBE, A9V2B5_MONBE, A9V3R2_MONBE, A9V6K6_MONBE, A9V9M8_MONBE, A9VBQ0_MONBE -> Amino sugar biosynthetic process, and N-acetylglucosamine catabolic process
A9UP44_MONBE, A9US43_MONBE, A9UW70_MONBE, A9UWE1_MONBE, A9VA34_MONBE -> Mixed, incl. Phosphotyrosine-binding domain, phosphotyrosine-interaction (PI) domain, and Signal complex assembly
